One subsystem of EMBL GEMs Paracoccus isoporae DSM 22220, a genome-scale metabolic model of Paracoccus isoporae DSM 22220: 3 reactions and 5 genes.
The model file names no subsystems; reactions are grouped by the subsystem or pathway that their identifiers have in BiGG, VMH, KEGG or MetaCyc, so a group may be only a fragment of its pathway.

reaction | equation | compartment | EC | gene rule | PMID
Alcohol dehydrogenase  glycerol  NADP | D-Glyceraldehyde + H+ + NADPH → Glycerol + NADP+ | cytosol | 1.1.1.72 | WP_090520748.1 or WP_090524770.1 | -
Dihydroxyacetone kinase | ATP + Dihydroxyacetone → ADP + Dihydroxyacetone phosphate + H+ | cytosol | 2.7.1.29 | WP_090525608.1 | -
D-Glyceraldehyde dehydrogenase | D-Glyceraldehyde + H2O + NAD+ → (R)-Glycerate + 2 H+ + NADH | cytosol | 1.2.1.3 | WP_090522599.1 or WP_090525538.1 | -

Subsystem: Glycerolipid metabolism